Pathway: Aminoacyl-tRNA biosynthesis - Shewanella halifaxensis
KEGG pathway shl00970
Organism: Shewanella halifaxensis (Prokaryotes > Bacteria > other Gammaproteobacteria > Shewanella)
Derived from the reference map by orthology, which does not show that the pathway is active here.
Class: Genetic Information Processing > Translation

Reactions
* L-Tyrosine => L-Tyrosyl-tRNA(Tyr). ATP + L-Tyrosine + tRNA(Tyr) <=> AMP + Diphosphate + L-Tyrosyl-tRNA(Tyr) (R02918, EC 6.1.1.1). Catalysed by tyrosyl-tRNA synthetase: Shal_1045.
* L-Alanine => L-Alanyl-tRNA. ATP + L-Alanine + tRNA(Ala) <=> AMP + Diphosphate + L-Alanyl-tRNA (R03038, EC 6.1.1.7). Catalysed by alanyl-tRNA synthetase: Shal_1233.
* L-Arginine => L-Arginyl-tRNA(Arg). ATP + L-Arginine + tRNA(Arg) <=> AMP + Diphosphate + L-Arginyl-tRNA(Arg) (R03646, EC 6.1.1.19). Catalysed by arginyl-tRNA synthetase: Shal_3864.
* L-Asparagine => L-Asparaginyl-tRNA(Asn). ATP + L-Asparagine + tRNA(Asn) <=> AMP + Diphosphate + L-Asparaginyl-tRNA(Asn) (R03648, EC 6.1.1.22). Catalysed by asparaginyl-tRNA synthetase: Shal_2260.
* L-Cysteine => L-Cysteinyl-tRNA(Cys). ATP + L-Cysteine + tRNA(Cys) <=> AMP + Diphosphate + L-Cysteinyl-tRNA(Cys) (R03650, EC 6.1.1.16). Catalysed by cysteinyl-tRNA synthetase: Shal_2771.
* L-Glutamine => Glutaminyl-tRNA. ATP + L-Glutamine + tRNA(Gln) <=> AMP + Diphosphate + Glutaminyl-tRNA (R03652, EC 6.1.1.18). Catalysed by glutaminyl-tRNA synthetase: Shal_2775.
* Glycine => Glycyl-tRNA(Gly). ATP + Glycine + tRNA(Gly) <=> AMP + Diphosphate + Glycyl-tRNA(Gly) (R03654, EC 6.1.1.14). Catalysed by glycyl-tRNA synthetase alpha chain: Shal_0007; glycyl-tRNA synthetase beta chain: Shal_0006.
* L-Histidine => L-Histidyl-tRNA(His). ATP + L-Histidine + tRNA(His) <=> AMP + Diphosphate + L-Histidyl-tRNA(His) (R03655, EC 6.1.1.21). Catalysed by histidyl-tRNA synthetase: Shal_1368.
* L-Isoleucine => L-Isoleucyl-tRNA(Ile). ATP + L-Isoleucine + tRNA(Ile) <=> AMP + Diphosphate + L-Isoleucyl-tRNA(Ile) (R03656, EC 6.1.1.5). Catalysed by isoleucyl-tRNA synthetase: Shal_1131.
* L-Leucine => L-Leucyl-tRNA. ATP + L-Leucine + tRNA(Leu) <=> AMP + Diphosphate + L-Leucyl-tRNA (R03657, EC 6.1.1.4). Catalysed by leucyl-tRNA synthetase: Shal_3228.
* L-Lysine => L-Lysyl-tRNA. ATP + L-Lysine + tRNA(Lys) <=> AMP + Diphosphate + L-Lysyl-tRNA (R03658, EC 6.1.1.6). Catalysed by lysyl-tRNA synthetase, class II: Shal_0810.
* L-Methionine => L-Methionyl-tRNA. ATP + L-Methionine + tRNA(Met) <=> AMP + Diphosphate + L-Methionyl-tRNA (R03659, EC 6.1.1.10). Catalysed by methionyl-tRNA synthetase: Shal_2381.
* L-Methionyl-tRNA + 10-Formyltetrahydrofolate <=> Tetrahydrofolate + N-Formylmethionyl-tRNA (R03940, EC 2.1.2.9). Catalysed by methionyl-tRNA formyltransferase: Shal_0026.
* L-Phenylalanine => L-Phenylalanyl-tRNA(Phe). ATP + L-Phenylalanine + tRNA(Phe) <=> AMP + Diphosphate + L-Phenylalanyl-tRNA(Phe) (R03660, EC 6.1.1.20). Catalysed by phenylalanyl-tRNA synthetase alpha chain: Shal_1812; phenylalanyl-tRNA synthetase beta chain: Shal_1813.
* L-Proline => L-Prolyl-tRNA(Pro). ATP + L-Proline + tRNA(Pro) <=> AMP + Diphosphate + L-Prolyl-tRNA(Pro) (R03661, EC 6.1.1.15). Catalysed by prolyl-tRNA synthetase: Shal_2960.
* L-Serine => L-Seryl-tRNA(Ser). ATP + L-Serine + tRNA(Ser) <=> AMP + Diphosphate + L-Seryl-tRNA(Ser) (R03662, EC 6.1.1.11). Catalysed by seryl-tRNA synthetase: Shal_2213.
* L-Threonine => L-Threonyl-tRNA(Thr). ATP + L-Threonine + tRNA(Thr) <=> AMP + Diphosphate + L-Threonyl-tRNA(Thr) (R03663, EC 6.1.1.3). Catalysed by threonyl-tRNA synthetase: Shal_2020.
* L-Tryptophan => L-Tryptophanyl-tRNA(Trp). ATP + L-Tryptophan + tRNA(Trp) <=> AMP + Diphosphate + L-Tryptophanyl-tRNA(Trp) (R03664, EC 6.1.1.2). Catalysed by tryptophanyl-tRNA synthetase: Shal_4074.
* L-Valine => L-Valyl-tRNA(Val). ATP + L-Valine + tRNA(Val) <=> AMP + Diphosphate + L-Valyl-tRNA(Val) (R03665, EC 6.1.1.9). Catalysed by valyl-tRNA synthetase: Shal_0953.
* L-Aspartate => L-Aspartyl-tRNA(Asp). tRNA(Asp) + L-Aspartate + ATP <=> L-Aspartyl-tRNA(Asp) + Diphosphate + AMP (R05577, EC 6.1.1.12). Catalysed by aspartyl-tRNA synthetase: Shal_1918.
* L-Glutamate => L-Glutamyl-tRNA(Glu). tRNA(Glu) + L-Glutamate + ATP <=> L-Glutamyl-tRNA(Glu) + Diphosphate + AMP (R05578, EC 6.1.1.17). Catalysed by glutamyl-tRNA synthetase: Shal_1539.
* L-Serine => L-Seryl-tRNA(Sec). ATP + L-Serine + tRNA(Sec) <=> AMP + Diphosphate + L-Seryl-tRNA(Sec) (R08218, EC 6.1.1.11). Catalysed by seryl-tRNA synthetase: Shal_2213.
* L-Seryl-tRNA(Sec) => L-Selenocysteinyl-tRNA(Sec). L-Seryl-tRNA(Sec) + Selenophosphoric acid <=> L-Selenocysteinyl-tRNA(Sec) + Orthophosphate (R08219, EC 2.9.1.1). Catalysed by L-seryl-tRNA(Ser) seleniumtransferase: Shal_0497.

Other genes on the map
* Shal_R0007: tRNA-Ala [K14218]
* Shal_R0153: tRNA-Ala [K14218]
* Shal_R0123: tRNA-Ala [K14218]
* Shal_R0047: tRNA-Ala [K14218]
* Shal_R0055: tRNA-Ala [K14218]
* Shal_R0140: tRNA-Arg [K14219]
* Shal_R0035: tRNA-Arg [K14219]
* Shal_R0105: tRNA-Arg [K14219]
* Shal_R0029: tRNA-Arg [K14219]
* Shal_R0032: tRNA-Arg [K14219]
* Shal_R0027: tRNA-Arg [K14219]
* Shal_R0025: tRNA-Arg [K14219]
* Shal_R0028: tRNA-Arg [K14219]
* Shal_R0031: tRNA-Arg [K14219]
* Shal_R0026: tRNA-Arg [K14219]
* Shal_R0066: tRNA-Asn [K14220]
* Shal_R0072: tRNA-Asn [K14220]
* Shal_R0070: tRNA-Asn [K14220]
* Shal_R0071: tRNA-Asn [K14220]
* Shal_R0067: tRNA-Asn [K14220]
* Shal_R0069: tRNA-Asn [K14220]
* Shal_R0068: tRNA-Asn [K14220]
* Shal_R0004: tRNA-Asp [K14221]
* Shal_R0064: tRNA-Asp [K14221]
* Shal_R0063: tRNA-Asp [K14221]
* Shal_R0065: tRNA-Asp [K14221]
* Shal_R0150: tRNA-Asp [K14221]
* Shal_R0089: tRNA-Cys [K14222]
* Shal_R0096: tRNA-Cys [K14222]
* Shal_R0094: tRNA-Cys [K14222]
* Shal_R0109: tRNA-Gln [K14223]
* Shal_R0113: tRNA-Gln [K14223]
* Shal_R0111: tRNA-Gln [K14223]
* Shal_R0116: tRNA-Gln [K14223]
* Shal_R0048: tRNA-Glu [K14224]
* Shal_R0050: tRNA-Glu [K14224]
* Shal_R0051: tRNA-Glu [K14224]
* Shal_R0054: tRNA-Glu [K14224]
* Shal_R0053: tRNA-Glu [K14224]
* Shal_R0052: tRNA-Glu [K14224]
* Shal_R0049: tRNA-Glu [K14224]
* Shal_R0088: tRNA-Gly [K14225]
* Shal_R0128: tRNA-Gly [K14225]
* Shal_R0127: tRNA-Gly [K14225]
* Shal_R0131: tRNA-Gly [K14225]
* Shal_R0130: tRNA-Gly [K14225]
* Shal_R0129: tRNA-Gly [K14225]
* Shal_R0097: tRNA-Gly [K14225]
* Shal_R0147: tRNA-Gly [K14225]
* Shal_R0104: tRNA-His [K14226]
* Shal_R0139: tRNA-His [K14226]
* Shal_R0124: tRNA-Ile [K14227]
* Shal_R0006: tRNA-Ile [K14227]
* Shal_R0154: tRNA-Ile [K14227]
* Shal_R0110: tRNA-Leu [K14228]
* Shal_R0112: tRNA-Leu [K14228]
* Shal_R0114: tRNA-Leu [K14228]
* Shal_R0117: tRNA-Leu [K14228]
* Shal_R0090: tRNA-Leu [K14228]
* Shal_R0095: tRNA-Leu [K14228]
* Shal_R0093: tRNA-Leu [K14228]
* Shal_R0108: tRNA-Leu [K14228]
* Shal_R0016: tRNA-Leu [K14228]
* Shal_R0056: tRNA-Lys [K14229]
* Shal_R0062: tRNA-Lys [K14229]
* Shal_R0060: tRNA-Lys [K14229]
* Shal_R0059: tRNA-Lys [K14229]
* Shal_R0057: tRNA-Lys [K14229]
* Shal_R0061: tRNA-Lys [K14229]
* Shal_R0058: tRNA-Lys [K14229]
* Shal_R0115: tRNA-Met [K14230]
* Shal_R0118: tRNA-Met [K14230]
* Shal_R0017: tRNA-Met [K14230]
* Shal_R0107: tRNA-Met [K14230]
* Shal_R0078: tRNA-Met [K14230]
* Shal_R0080: tRNA-Met [K14230]
* Shal_R0082: tRNA-Met [K14230]
* Shal_R0083: tRNA-Met [K14230]
* Shal_R0084: tRNA-Met [K14230]
* Shal_R0085: tRNA-Met [K14230]
* Shal_R0086: tRNA-Met [K14230]
* Shal_R0087: tRNA-Met [K14230]
* Shal_R0019: tRNA-Phe [K14231]
* Shal_R0126: tRNA-Phe [K14231]
* Shal_R0021: tRNA-Phe [K14231]
* Shal_R0023: tRNA-Phe [K14231]
* Shal_R0106: tRNA-Pro [K14232]
* Shal_R0137: tRNA-Pro [K14232]
* Shal_R0138: tRNA-Pro [K14232]
* Shal_R0099: tRNA-Pro [K14232]
* Shal_R0098: tRNA-Ser [K14233]
* Shal_R0011: tRNA-Ser [K14233]
* Shal_R0012: tRNA-Ser [K14233]
* Shal_R0091: tRNA-Ser [K14233]
* Shal_R0024: tRNA-Ser [K14233]
* Shal_R0033: tRNA-Ser [K14233]
* Shal_R0030: tRNA-Ser [K14233]
* Shal_R0092: tRNA-Ser [K14233]
* Shal_R0133: tRNA-Thr [K14234]
* Shal_R0018: tRNA-Thr [K14234]
* Shal_R0149: tRNA-Thr [K14234]
* Shal_R0022: tRNA-Thr [K14234]
* Shal_R0020: tRNA-Thr [K14234]
* Shal_R0119: tRNA-Trp [K14235]
* Shal_R0120: tRNA-Trp [K14235]
* Shal_R0073: tRNA-Tyr [K14236]
* Shal_R0075: tRNA-Tyr [K14236]
* Shal_R0148: tRNA-Tyr [K14236]
* Shal_R0074: tRNA-Tyr [K14236]
* Shal_R0076: tRNA-Tyr [K14236]
* Shal_R0077: tRNA-Tyr [K14236]
* Shal_R0036: tRNA-Val [K14237]
* Shal_R0043: tRNA-Val [K14237]
* Shal_R0039: tRNA-Val [K14237]
* Shal_R0044: tRNA-Val [K14237]
* Shal_R0045: tRNA-Val [K14237]
* Shal_R0040: tRNA-Val [K14237]
* Shal_R0037: tRNA-Val [K14237]
* Shal_R0042: tRNA-Val [K14237]
* Shal_R0041: tRNA-Val [K14237]
* Shal_R0046: tRNA-Val [K14237]
* Shal_R0038: tRNA-Val [K14237]
* Shal_R0079: tRNA-Val [K14237]
* Shal_R0081: tRNA-Val [K14237]
* Shal_R0010: tRNA-Sec [K14238]
